Pathway: Longevity regulating pathway - multiple species - Salmo salar (Atlantic salmon)
KEGG pathway sasa04213
Organism: Salmo salar (Atlantic salmon) (Eukaryotes > Animals > Fishes > other Teleostei)
Projected from a reference pathway through KEGG orthologs, so not all of it need apply to this organism.
Class: Organismal Systems > Aging

Aging is a complex process of accumulation of molecular, cellular, and organ damage, leading to loss of function and increased vulnerability to disease and death. Despite the complexity of aging, recent work has shown that dietary restriction (DR) and genetic down-regulation of nutrient-sensing pathways, namely IIS (insulin/insulin-like growth factor signalling) and TOR (target-of- rapamycin) can substantially increase healthy life span of laboratory model organisms. These nutrient signaling pathways are conserved in various organisms. In worms, flies, and mammals, DR reduces signalling through IIS/TOR pathways, deactivating the PI3K/Akt/TOR intracellular signalling cascade and consequently activating the antiaging FOXO family transcription factor(s). In yeast, the effects of DR on life- span extension are associated with reduced activities of the TOR/Sch9 and Ras/PKA pathways and require the serine-threonine kinase Rim15 and transcription factors Gis1 and Msn2/4. These transcription factors (FOXO, DAF-16, Gis1, and Msn2/4) transactivate genes involved in resistance to oxidative stress, energy metabolism, DNA damage repair, glucose metabolism, autophagy and protection of proteins by chaperones.

Interactions and regulation (reference wiring, genes placed by orthology):
- INS/106612054 [INS] activates 106560567 [INSR]/106583950 [INSR]/106600510 [INSR].
- 106560567 [INSR]/106583950 [INSR]/106600510 [INSR] activates irs1 group (irs1, irs2, 106567885 [IRS1], 106577633 [IRS1], 106603593 [IRS1], 106608778 [IRS1], 106563716 [IRS2], 106582130 [IRS2], 106586664 [IRS2], 106609064 [IRS2]).
- irs1 group activates pik3cd group (pik3cd, pik3ca, pik3r1, 106568747 [PIK3CA_B_D], 106581359 [PIK3CA_B_D], 106598808 [PIK3CA_B_D], 106613172 [PIK3CA_B_D], 106560529 [PIK3R1_2_3], 106563018 [PIK3R1_2_3], 106568949 [PIK3R1_2_3], 106569403 [PIK3R1_2_3], 106573900 [PIK3R1_2_3], 106584012 [PIK3R1_2_3], 106587034 [PIK3R1_2_3], 106599005 [PIK3R1_2_3], 106600405 [PIK3R1_2_3], 106613635 [PIK3R1_2_3]).
- pik3cd group activates Phosphatidylinositol-3,4,5-trisphosphate.
- Phosphatidylinositol-3,4,5-trisphosphate activates akt2 group (akt2, akt3b, akt3a, 106571474 [AKT], 106582637 [AKT], 106585772 [AKT], 106602915 [AKT], 106607890 [AKT], 106610858 [AKT], 106613111 [AKT]).
- akt2 group activates adcy2b group (adcy2b, adcy5, adcy6a, adcy8, adcy9, 106560395 [ADCY1], 106569164 [ADCY1], 106584068 [ADCY1], 106599721 [ADCY1], 106570343 [ADCY2], 106584132 [ADCY3], 106605024 [ADCY3], 106607897 [ADCY3], 106608969 [ADCY4], 106586396 [ADCY5], 106566714 [ADCY6], 106567013 [ADCY6], 106572701 [ADCY6], 106562384 [ADCY7], 106587576 [ADCY7], si:ch211-132f19.7, 106564461 [ADCY9], 106564466 [ADCY9], 106590289 [ADCY9], 106590466 [ADCY9], 106601887 [ADCY9], 106601890 [ADCY9]).
- akt2 group inhibits foxo1a group (foxo1a, foxo3b, 106560693 [FOXO1], 106602890 [FOXO1], 106607967 [FOXO3], 106611315 [FOXO3]) by phosphorylation.
- akt2 group activates mtor group (mtor, akts1, akt1s1, 106564921 [RAPTOR], 106588110 [RAPTOR], 106597455 [AKT1S1], 106601514 [AKT1S1], 106601546 [AKT1S1]) by phosphorylation.
- akt2 group indirectly activates prkaa1 group (prkaa1, prkaa2, aakb1, prkab1a, prkag1, prkag3a, prkag2a, prkag3b, 106560227 [PRKAA], 106568674 [PRKAA], 106569689 [PRKAB], 106600564 [PRKAB], 106565531 [PRKAG], 106569190 [PRKAG], 106574322 [PRKAG], 106590432 [PRKAG], 106599250 [PRKAG]).
- adcy2b group activates 3',5'-Cyclic AMP.
- 3',5'-Cyclic AMP activates KAPCB group (KAPCB, prkacbb, prkacba, 106564260 [PKA], 106592286 [PKA], 106606839 [PKA]).
- KAPCB group inhibits foxo1a group by phosphorylation.
- foxo1a group induces expression of sod2, cat/CATA/106586175 [katE] and atg5/106581183 [ATG5].
- prkaa1 group inhibits mtor group.
- mtor group activates 106567964 [RPS6KB] group (106567964 [RPS6KB], 106581130 [RPS6KB], 106602694 [RPS6KB], 106603521 [RPS6KB], 106609967 [RPS6KB], 106613000 [RPS6KB]) by phosphorylation.
- 100136517 [IGF1]/106609475 [IGF1] activates igf1ra/106573762 [IGF1R]/106588078 [IGF1R].
- igf1ra/106573762 [IGF1R]/106588078 [IGF1R] activates rash group (rash, rask, kras, 106573361 [HRAS], 106601908 [KRAS], 106606379 [KRAS]).
- rash group activates pik3cd group.
- INS group (INS, 106612054 [INS], 100136517 [IGF1], 106609475 [IGF1]) activates igf1ra/106573762 [IGF1R]/106588078 [IGF1R].
- igf1ra/106573762 [IGF1R]/106588078 [IGF1R] activates 106567885 [IRS1] group (irs1, 106567885 [IRS1], 106577633 [IRS1], 106603593 [IRS1], 106608778 [IRS1]) and pik3cd group.
- 106567885 [IRS1] group activates pik3cd group.
- akt2 group inhibits foxo3b/106607967 [FOXO3]/106611315 [FOXO3] by phosphorylation.
- akt2 group activates mtor/106564921 [RAPTOR]/106588110 [RAPTOR] by phosphorylation.
- foxo3b/106607967 [FOXO3]/106611315 [FOXO3] induces expression of sod2/sod1/106604042 [SOD1] and hspa8 group (hspa8, hsc70, hspa1b, hsp70, HSP70, hspb6l, hspb6, 106567641 [HSPA1_6_8], 106572869 [HSPA1_6_8], 106601018 [HSPA1_6_8], 106607232 [HSPA1_6_8], 106607282 [HSPA1_6_8], 106613013 [HSPA1_6_8]).
- mtor/106564921 [RAPTOR]/106588110 [RAPTOR] activates 106567964 [RPS6KB] group by phosphorylation.
- mtor/106564921 [RAPTOR]/106588110 [RAPTOR] inhibits eif4ebp2.
- eif4ebp2 induces expression of sod2/sod1/106604042 [SOD1] and hspa8 group.
- sirt1/106604510 [SIRT1] activates foxo1a group.
- prkaa1 group inhibits mtor/106564921 [RAPTOR]/106588110 [RAPTOR].
- hdac1 group (hdac1, hdac2, 106570688 [HDAC1_2], 106589072 [HDAC1_2], 106610811 [HDAC1_2]) indirectly inhibits sirt1/106604510 [SIRT1].
- 106560567 [INSR]/106583950 [INSR]/106600510 [INSR] activates 106567885 [IRS1] group and pik3ca group (pik3cd, pik3ca, 106568747 [PIK3CA_B_D], 106581359 [PIK3CA_B_D], 106598808 [PIK3CA_B_D], 106613172 [PIK3CA_B_D]).
- 106567885 [IRS1] group activates pik3ca group.
- pik3ca group activates Phosphatidylinositol-3,4,5-trisphosphate.
- 106567964 [RPS6KB] group inhibits fkh group (fkh, foxa2, 106571241 [FOXA2], 106576115 [FOXA2], 106607676 [FOXA2]).
- fkh group induces expression of sod2 and cat/CATA/106586175 [katE].
- foxo3b/106607967 [FOXO3]/106611315 [FOXO3] induces expression of sod2 and cat/CATA/106586175 [katE].
- sirt1/106604510 [SIRT1] activates foxo3b/106607967 [FOXO3]/106611315 [FOXO3].

Genes:
- 106568747: phosphatidylinositol 4,5-bisphosphate 3-kinase catalytic subunit alpha isoform-like [K00922; EC 2.7.1.153]
- pik3cd (106572046): phosphatidylinositol-4,5-bisphosphate 3-kinase catalytic subunit delta [K00922; EC 2.7.1.153]
- 106581359: phosphatidylinositol 4,5-bisphosphate 3-kinase catalytic subunit beta isoform-like [K00922; EC 2.7.1.153]
- 106598808: phosphatidylinositol 4,5-bisphosphate 3-kinase catalytic subunit alpha isoform-like [K00922; EC 2.7.1.153]
- 106613172: phosphatidylinositol 4,5-bisphosphate 3-kinase catalytic subunit beta isoform-like [K00922; EC 2.7.1.153]
- pik3ca (106613931): phosphatidylinositol-4,5-bisphosphate 3-kinase catalytic subunit alpha [K00922; EC 2.7.1.153]
- 106560529: phosphoinositide-3-kinase regulatory subunit alpha/beta/delta [K02649]
- 106563018: phosphoinositide-3-kinase regulatory subunit alpha/beta/delta [K02649]
- pik3r1 (106567700): phosphoinositide-3-kinase regulatory subunit alpha/beta/delta [K02649]
- 106568949: phosphoinositide-3-kinase regulatory subunit alpha/beta/delta [K02649]
- 106569403: phosphoinositide-3-kinase regulatory subunit alpha/beta/delta [K02649]
- 106573900: phosphoinositide-3-kinase regulatory subunit alpha/beta/delta [K02649]
- 106584012: phosphoinositide-3-kinase regulatory subunit alpha/beta/delta [K02649]
- 106587034: phosphoinositide-3-kinase regulatory subunit alpha/beta/delta [K02649]
- 106599005: phosphoinositide-3-kinase regulatory subunit alpha/beta/delta [K02649]
- 106600405: phosphoinositide-3-kinase regulatory subunit alpha/beta/delta [K02649]
- 106613635: phosphoinositide-3-kinase regulatory subunit alpha/beta/delta [K02649]
- rash (100196603): GTPase HRas [K02833]
- 106573361: GTPase HRas-like [K02833]
- hspa8 (100194521): heat shock protein 8 [K03283]
- hsc70 (100196655): heat shock protein 70 [K03283]
- hspa1b (106566386): heat shock 70 kDa protein-like [K03283]
- 106567641: heat shock cognate 70 kDa protein-like [K03283]
- 106572869: heat shock 70 kDa protein-like [K03283]
- hsp70 (106596195): heat shock 70 kDa protein [K03283]
- HSP70 (106599929): heat shock 70 kDa protein-like [K03283]
- 106601018: heat shock 70 kDa protein-like [K03283]
- HSP70 (106603659): heat shock cognate 70 kDa protein [K03283]
- 106607232: heat shock 70 kDa protein-like [K03283]
- 106607282: heat shock 70 kDa protein-like [K03283]
- 106613013: heat shock cognate 70 kDa protein-like [K03283]
- clpb (106613221): ClpB homolog, mitochondrial AAA ATPase chaperonin [K03695]
- cat (100195273): Catalase [K03781; EC 1.11.1.6]
- CATA (106564824): catalase-like [K03781; EC 1.11.1.6]
- 106586175: catalase-like [K03781; EC 1.11.1.6]
- 106564260: cAMP-dependent protein kinase catalytic subunit alpha-like [K04345; EC 2.7.11.11]
- KAPCB (106569146): cAMP-dependent protein kinase catalytic subunit beta [K04345; EC 2.7.11.11]
- 106592286: cAMP-dependent protein kinase catalytic subunit alpha-like [K04345; EC 2.7.11.11]
- prkacbb (106599750): cAMP-dependent protein kinase catalytic subunit beta-like [K04345; EC 2.7.11.11]
- 106606839: cAMP-dependent protein kinase catalytic subunit alpha [K04345; EC 2.7.11.11]
- prkacba (106613442): protein kinase cAMP-activated catalytic subunit beta [K04345; EC 2.7.11.11]
- akt2 (100194605): v-akt murine thymoma viral oncogene homolog 2 [K04456; EC 2.7.11.1]
- akt3b (106564869): RAC-gamma serine/threonine-protein kinase-like [K04456; EC 2.7.11.1]
- 106571474: RAC-alpha serine/threonine-protein kinase [K04456; EC 2.7.11.1]
- akt2 (106581334): RAC-beta serine/threonine-protein kinase [K04456; EC 2.7.11.1]
- 106582637: RAC-alpha serine/threonine-protein kinase-like [K04456; EC 2.7.11.1]
- 106585772: RAC-gamma serine/threonine-protein kinase-like [K04456; EC 2.7.11.1]
- akt3a (106589689): RAC-gamma serine/threonine-protein kinase [K04456; EC 2.7.11.1]
- 106602915: RAC-beta serine/threonine-protein kinase-like [K04456; EC 2.7.11.1]
- 106607890: RAC-alpha serine/threonine-protein kinase-like [K04456; EC 2.7.11.1]
- 106610858: RAC-alpha serine/threonine-protein kinase-like [K04456; EC 2.7.11.1]
- 106613111: RAC-beta serine/threonine-protein kinase-like [K04456; EC 2.7.11.1]
- INS (106567474): insulin [K04526]
- INS (106603941): insulin-like [K04526]
- 106612054: insulin-like [K04526]
- 106560567: insulin receptor-like [K04527; EC 2.7.10.1]
- 106583950: insulin receptor-like [K04527; EC 2.7.10.1]
- 106600510: insulin receptor-like [K04527; EC 2.7.10.1]
- sod2 (106571763): superoxide dismutase 2 [K04564; EC 1.15.1.1]
- sod1 (100136454): superoxide dismutase 1, soluble [K04565; EC 1.15.1.1]
- 106604042: superoxide dismutase [Cu-Zn]-like [K04565; EC 1.15.1.1]
- 106567964: ribosomal protein S6 kinase beta-1-like [K04688; EC 2.7.11.1]
- 106581130: ribosomal protein S6 kinase beta-1-like [K04688; EC 2.7.11.1]
- 106602694: ribosomal protein S6 kinase beta-2-like [K04688; EC 2.7.11.1]
- 106603521: ribosomal protein S6 kinase beta-1-like [K04688; EC 2.7.11.1]
- 106609967: ribosomal protein S6 kinase beta-2-like [K04688; EC 2.7.11.1]
- 106613000: ribosomal protein S6 kinase beta-1-like [K04688; EC 2.7.11.1]
- igf1ra (100194499): insulin like growth factor 1 receptor [K05087; EC 2.7.10.1]
- 106573762: insulin-like growth factor 1 receptor [K05087; EC 2.7.10.1]
- 106588078: insulin-like growth factor 1 receptor [K05087; EC 2.7.10.1]
- 100136517: insulin-like growth factor I [K05459]
- 106609475: insulin-like growth factor I [K05459]
- hdac1 (101448007): histone deacetylase 1 [K06067; EC 3.5.1.98]
- hdac2 (101448008): Histone deacetylase 2 [K06067; EC 3.5.1.98]
- 106570688: probable histone deacetylase 1-B [K06067; EC 3.5.1.98]
- 106589072: probable histone deacetylase 1-B [K06067; EC 3.5.1.98]
- 106610811: probable histone deacetylase 1-B [K06067; EC 3.5.1.98]
- 106563716: insulin receptor substrate 2 [K07187]
- irs2 (106575127): insulin receptor substrate 2 [K07187]
- 106582130: insulin receptor substrate 2 [K07187]
- 106586664: insulin receptor substrate 2 [K07187]
- 106609064: insulin receptor substrate 2 [K07187]
- 106560227: 5'-AMP-activated protein kinase catalytic subunit alpha-2-like [K07198; EC 2.7.11.31]
- prkaa1 (106562970): protein kinase AMP-activated catalytic subunit alpha 1 [K07198; EC 2.7.11.31]
- 106568674: 5'-AMP-activated protein kinase catalytic subunit alpha-1-like [K07198; EC 2.7.11.31]
- prkaa2 (106584208): protein kinase AMP-activated catalytic subunit alpha 2 [K07198; EC 2.7.11.31]
- aakb1 (100196330): 5-AMP-activated protein kinase subunit beta-1 [K07199]
- prkab1a (106565185): 5'-AMP-activated protein kinase, regulatory beta subunit [K07199]
- 106569689: 5'-AMP-activated protein kinase, regulatory beta subunit [K07199]
- 106600564: 5'-AMP-activated protein kinase, regulatory beta subunit [K07199]
- prkag1 (100196740): protein kinase AMP-activated non-catalytic subunit gamma 1 [K07200]
- 106565531: 5'-AMP-activated protein kinase, regulatory gamma subunit [K07200]
- 106569190: 5'-AMP-activated protein kinase, regulatory gamma subunit [K07200]
- 106574322: 5'-AMP-activated protein kinase, regulatory gamma subunit [K07200]
- prkag3a (106575098): 5'-AMP-activated protein kinase, regulatory gamma subunit [K07200]
- prkag2a (106579597): 5'-AMP-activated protein kinase, regulatory gamma subunit [K07200]
- 106590432: 5'-AMP-activated protein kinase, regulatory gamma subunit [K07200]
- prkag3b (106592041): 5'-AMP-activated protein kinase, regulatory gamma subunit [K07200]
- 106599250: 5'-AMP-activated protein kinase, regulatory gamma subunit [K07200]
- 106560693: forkhead box protein O1-A-like [K07201]
- foxo1a (106581554): forkhead box protein O1-A-like [K07201]
- 106602890: forkhead box protein O1-A-like [K07201]
- mtor (100380849): mechanistic target of rapamycin [K07203; EC 2.7.11.1]
- 106564921: regulatory associated protein of mTOR [K07204]
- 106588110: regulatory associated protein of mTOR [K07204]
- rask (100380437): GTPase KRas [K07827]
- kras (106561428): GTPase KRas [K07827]
- 106601908: GTPase KRas [K07827]
- 106606379: GTPase KRas [K07827]
- fkh (100136356): fork head domain protein [K08035]
- 106571241: forkhead box protein A2-like [K08035]
- 106576115: hepatocyte nuclear factor 3-beta-like [K08035]
- 106607676: forkhead box protein A2-like [K08035]
- foxa2 (106610797): forkhead box A2 [K08035]
- 106560395: adenylate cyclase type 1-like [K08041; EC 4.6.1.1]
- 106569164: adenylate cyclase type 1-like [K08041; EC 4.6.1.1]
- 106584068: adenylate cyclase type 1-like [K08041; EC 4.6.1.1]
- 106599721: adenylate cyclase type 1-like [K08041; EC 4.6.1.1]
- 106570343: adenylate cyclase type 2-like [K08042; EC 4.6.1.1]
- adcy2b (106588693): adenylate cyclase type 2-like [K08042; EC 4.6.1.1]
- 106584132: adenylate cyclase type 3-like [K08043; EC 4.6.1.1]
- 106605024: adenylate cyclase type 3-like [K08043; EC 4.6.1.1]
- 106607897: adenylate cyclase type 3-like [K08043; EC 4.6.1.1]
- 106608969: adenylate cyclase type 4-like [K08044; EC 4.6.1.1]
- adcy5 (106582348): adenylate cyclase 5 [K08045; EC 4.6.1.1]
- 106586396: adenylate cyclase type 5-like [K08045; EC 4.6.1.1]
- 106566714: adenylate cyclase type 6-like [K08046; EC 4.6.1.1]
- 106567013: adenylate cyclase type 6-like [K08046; EC 4.6.1.1]
- adcy6a (106571946): adenylate cyclase type 6-like [K08046; EC 4.6.1.1]
- 106572701: adenylate cyclase type 6-like [K08046; EC 4.6.1.1]
- 106562384: adenylate cyclase type 2-like [K08047; EC 4.6.1.1]
- 106587576: adenylate cyclase type 2-like [K08047; EC 4.6.1.1]
- adcy8 (106568630): adenylate cyclase 8 [K08048; EC 4.6.1.1]
- si:ch211-132f19.7 (106611404): adenylate cyclase type 8-like [K08048; EC 4.6.1.1]
- 106564461: adenylate cyclase type 9-like [K08049; EC 4.6.1.1]
- 106564466: adenylate cyclase type 9-like [K08049; EC 4.6.1.1]
- 106590289: adenylate cyclase type 9-like [K08049; EC 4.6.1.1]
- 106590466: adenylate cyclase type 9-like [K08049; EC 4.6.1.1]
- 106601887: adenylate cyclase type 9-like [K08049; EC 4.6.1.1]
- 106601890: adenylate cyclase type 9-like [K08049; EC 4.6.1.1]
- adcy9 (106606489): adenylate cyclase 9 [K08049; EC 4.6.1.1]
- atg5 (100380527): autophagy-related protein 5 [K08339]
- 106581183: autophagy-related protein 5 [K08339]
- foxo3b (106571799): forkhead box protein O3-like [K09408]
- 106607967: forkhead box protein O3-like [K09408]
- 106611315: forkhead box protein O3-like [K09408]
- hspb6l (100194524): small heat shock protein-like [K09542]
- hspb6 (106577983): alpha-crystallin B chain-like [K09542]
- sirt1 (106576833): sirtuin 1 [K11411; EC 2.3.1.286]
- 106604510: NAD-dependent protein deacetylase sirtuin-1-like [K11411; EC 2.3.1.286]
- 106567885: insulin receptor substrate 1 [K16172]
- 106577633: insulin receptor substrate 1 [K16172]
- 106603593: insulin receptor substrate 1 [K16172]
- 106608778: insulin receptor substrate 1 [K16172]
- irs1 (106612416): insulin receptor substrate 1 [K16172]
- akts1 (100380484): Proline-rich AKT1 substrate 1 [K16184]
- 106597455: proline-rich AKT1 substrate 1 [K16184]
- 106601514: proline-rich AKT1 substrate 1 [K16184]
- 106601546: proline-rich AKT1 substrate 1 [K16184]
- akt1s1 (106606916): AKT1 substrate 1 [K16184]
- eif4ebp2 (106577217): eukaryotic translation initiation factor 4E binding protein 2 [K18644]
- eif4ebp2 (106608462): eukaryotic translation initiation factor 4E-binding protein 2-like [K18644]
